9685 (GEMsforTrophicLevels): Glycosphingolipid biosynthesis-lacto and neolacto series
Organism: Felis catus
46 reactions and 23 genes.

1. Lactosylceramide 1, 3-N-Acetyl-Beta-D-Glucosaminyltransferase, EC 2.4.1.206
   LacCer pool + UDP-N-acetylglucosamine -> H+ + lc3Cer + UDP  (cytosol)
   Genes: ENSFCAG00000022706

2. Glucosaminylgalactosylglucosylceramide Beta-Galactosyltransferase, EC 2.4.1.86
   lc3Cer + UDP-galactose -> H+ + lc4Cer + UDP  (cytosol)
   Genes: ENSFCAG00000002170 or ENSFCAG00000004673 or ENSFCAG00000023804

3. HMR_0861, EC 2.4.99.6
   CMP-N-acetylneuraminate + lc4Cer -> 3-isoLM1 + CMP  (cytosol)
   Genes: ENSFCAG00000006487 or ENSFCAG00000011276

4. Galactoside 2-Alpha-L-Fucosyltransferase, EC 2.4.1.69
   GDP-L-fucose + lc4Cer -> GDP + H+ + IV2Fuc-Lc4Cer  (cytosol)
   Genes: ENSFCAG00000041112

5. HMR 0867, EC 2.4.1.40
   IV2Fuc-Lc4Cer + UDP-N-acetyl-D-galactosamine -> H+ + type I A glycolipid + UDP  (cytosol)
   Genes: ENSFCAG00000025873

6. Fucosylgalactoside 3-Alpha-Galactosyltransferase, EC 2.4.1.37
   IV2Fuc-Lc4Cer + UDP-galactose -> H+ + type I B glycolipid + UDP  (cytosol)
   Genes: ENSFCAG00000025873

7. HMR_0865, EC 2.4.1.87
   lc4Cer + UDP-galactose -> G00038 + H+ + UDP  (cytosol)
   Genes: ENSFCAG00000024387

8. HMR_0866, EC 2.4.1.69
   G00038 + GDP-L-fucose -> GDP + H+ + type I B glycolipid  (cytosol)
   Genes: ENSFCAG00000041112

9. HMR 0875, EC 2.4.1.-
   lc3Cer + UDP-galactose -> H+ + paragloboside + UDP  (cytosol)
   Genes: ENSFCAG00000006491 or ENSFCAG00000008000 or ENSFCAG00000015761 or ENSFCAG00000031666

10. Neolactotetraosylceramide Alpha-2, 3-Sialyltransferase, EC 2.4.99.10
   CMP-N-acetylneuraminate + paragloboside -> CMP + H+ + sialyl-3-paragloboside  (cytosol)
   Genes: ENSFCAG00000004261

11. Alpha-N-Acetylneuraminate Alpha-2, 8-Sialyltransferase, EC 2.4.99.8
   CMP-N-acetylneuraminate + sialyl-3-paragloboside -> 3,8-LD1 + CMP + H+  (cytosol)
   Genes: ENSFCAG00000037857

12. 4-Galactosyl-N-Acetylglucosaminide 3-Alpha-L-Fucosyltransferase, EC 2.4.1.152, 2.4.1.-
   GDP-L-fucose + sialyl-3-paragloboside -> GDP + H+ + IV3NeuAc,III3Fuc-nLc4Cer  (cytosol)
   Genes: ENSFCAG00000003297 or ENSFCAG00000029438 or ENSFCAG00000044182

13. HMR_0879, EC 2.4.1.87
   paragloboside + UDP-galactose -> H+ + nLc5Cer(G00051) + UDP  (cytosol)
   Genes: ENSFCAG00000024387

14. HMR_0880, EC 2.4.1.69
   GDP-L-fucose + nLc5Cer(G00051) -> GDP + H+ + type II B antigen  (cytosol)
   Genes: ENSFCAG00000041112

15. HMR_0883, EC 2.4.1.69
   GDP-L-fucose + paragloboside -> GDP + H+ + IV2Fuc-nLc4Cer  (cytosol)
   Genes: ENSFCAG00000041112

16. HMR_0881, EC 2.4.1.37
   IV2Fuc-nLc4Cer + UDP-galactose -> H+ + type II B antigen + UDP  (cytosol)
   Genes: ENSFCAG00000025873

17. HMR_0882, EC 2.4.1.152, 2.4.1.-
   GDP-L-fucose + IV2Fuc-nLc4Cer -> GDP + H+ + III3,IV2Fuc-nLc4Cer  (cytosol)
   Genes: ENSFCAG00000003297 or ENSFCAG00000029438 or ENSFCAG00000044182

18. HMR_0884, EC 2.4.1.40
   IV2Fuc-nLc4Cer + UDP-N-acetyl-D-galactosamine -> H+ + type II A antigen + UDP  (cytosol)
   Genes: ENSFCAG00000025873

19. HMR_0885, EC 2.4.1.-
   type II A antigen + UDP-galactose -> G00057 + H+ + UDP  (cytosol)

20. HMR_0886, EC 2.4.1.69
   G00057 + GDP-L-fucose -> GDP + H+ + type III H glycolipid  (cytosol)
   Genes: ENSFCAG00000041112

21. HMR_0887, EC 2.4.1.40
   type III H glycolipid + UDP-N-acetyl-D-galactosamine -> H+ + type III A glycolipid + UDP  (cytosol)
   Genes: ENSFCAG00000025873

22. HMR_0888, EC 2.4.1.152, 2.4.1.65, 2.4.1.-
   GDP-L-fucose + paragloboside -> GDP + H+ + III3Fuc-nLc4Cer  (cytosol)
   Genes: ENSFCAG00000003297 or ENSFCAG00000029438

23. N-Acetyllactosaminide Beta-1, 3-N-Acetylglucosaminyltransferase, EC 2.4.1.149, 2.4.1.-
   paragloboside + UDP-N-acetylglucosamine -> H+ + nLc5Cer + UDP  (cytosol)
   Genes: ENSFCAG00000009061 or ENSFCAG00000012111 or ENSFCAG00000029368 or ENSFCAG00000043212

24. HMR 0890, EC 2.4.1.-
   nLc5Cer + UDP-galactose -> H+ + nLc6Cer + UDP  (cytosol)
   Genes: ENSFCAG00000006491 or ENSFCAG00000008000 or ENSFCAG00000015761 or ENSFCAG00000031666

25. HMR_0891, EC 2.4.1.149, 2.4.1.-
   nLc6Cer + UDP-N-acetylglucosamine -> H+ + nLc7Cer + UDP  (cytosol)
   Genes: ENSFCAG00000009061 or ENSFCAG00000012111 or ENSFCAG00000029368 or ENSFCAG00000043212

26. HMR_0892, EC 2.4.1.-
   nLc7Cer + UDP-galactose -> H+ + nLc8Cer + UDP  (cytosol)
   Genes: ENSFCAG00000043212

27. HMR_0893, EC 2.4.1.152, 2.4.1.65, 2.4.1.-
   GDP-L-fucose + nLc8Cer -> G00084 + GDP + H+  (cytosol)
   Genes: ENSFCAG00000003297 or ENSFCAG00000029438

28. HMR_0894, EC 2.4.1.152, 2.4.1.65, 2.4.1.-
   G00084 + GDP-L-fucose -> G00085 + GDP + H+  (cytosol)
   Genes: ENSFCAG00000003297 or ENSFCAG00000029438

29. HMR_0895, EC 2.4.1.152, 2.4.1.65, 2.4.1.-
   G00085 + GDP-L-fucose -> G00086 + GDP + H+  (cytosol)
   Genes: ENSFCAG00000003297 or ENSFCAG00000029438

30. HMR_0896, EC 2.4.1.152, 2.4.1.65, 2.4.1.-
   GDP-L-fucose + nLc6Cer -> GDP + H+ + V3Fuc-nLc6Cer  (cytosol)
   Genes: ENSFCAG00000003297 or ENSFCAG00000029438

31. HMR_0897, EC 2.4.1.152, 2.4.1.65, 2.4.1.-
   GDP-L-fucose + V3Fuc-nLc6Cer -> GDP + H+ + V3Fuc,III3Fuc-nLc6Cer  (cytosol)
   Genes: ENSFCAG00000003297 or ENSFCAG00000029438

32. HMR_0898, EC 2.4.1.69
   GDP-L-fucose + nLc6Cer -> GDP + H+ + VI2Fuc-nLc6  (cytosol)
   Genes: ENSFCAG00000041112

33. HMR_0899, EC 2.4.1.152, 2.4.1.65, 2.4.1.-
   GDP-L-fucose + VI2Fuc-nLc6 -> G00081 + GDP + H+  (cytosol)
   Genes: ENSFCAG00000003297 or ENSFCAG00000029438

34. HMR_0900, EC 2.4.1.152, 2.4.1.65, 2.4.1.-
   G00081 + GDP-L-fucose -> G00082 + GDP + H+  (cytosol)
   Genes: ENSFCAG00000003297 or ENSFCAG00000029438

35. HMR_0901, EC 2.4.1.37
   UDP-galactose + VI2Fuc-nLc6 -> G00083 + H+ + UDP  (cytosol)
   Genes: ENSFCAG00000025873

36. HMR_0902, EC 2.4.1.40
   UDP-N-acetyl-D-galactosamine + VI2Fuc-nLc6 -> G00072 + H+ + UDP  (cytosol)
   Genes: ENSFCAG00000025873

37. HMR_0903, EC 2.4.1.-
   G00072 + UDP-galactose -> G00073 + H+ + UDP  (cytosol)

38. HMR_0904, EC 2.4.1.69
   G00073 + GDP-L-fucose -> G00074 + GDP + H+  (cytosol)
   Genes: ENSFCAG00000041112

39. HMR_0905, EC 2.4.1.40
   G00074 + UDP-N-acetyl-D-galactosamine -> H+ + type IIIAb + UDP  (cytosol)
   Genes: ENSFCAG00000025873

40. HMR 0906, EC 2.4.1.150
   nLc6Cer + UDP-N-acetylglucosamine -> G00077 + H+ + UDP  (cytosol)
   Genes: ENSFCAG00000023409

41. HMR 0907, EC 2.4.1.-
   G00077 + UDP-galactose -> H+ + iso-nLc8Cer + UDP  (cytosol)

42. Galactoside 2-Alpha-L-Fucosyltransferase, EC 2.4.1.69
   GDP-L-fucose + iso-nLc8Cer -> GDP + H+ + monofucosyllactoisooctaosylceramide  (cytosol)
   Genes: ENSFCAG00000041112

43. Galactoside 2-Alpha-L-Fucosyltransferase, EC 2.4.1.69
   GDP-L-fucose + monofucosyllactoisooctaosylceramide -> G00079 + GDP + H+  (cytosol)
   Genes: ENSFCAG00000041112

44. HMR 0910, EC 2.4.99.10
   CMP-N-acetylneuraminate + nLc6Cer -> CMP + H+ + VI3NeuAc-nLc6Cer  (cytosol)
   Genes: ENSFCAG00000004261

45. 4-Galactosyl-N-Acetylglucosaminide 3-Alpha-L-Fucosyltransferase, EC 2.4.1.152, 2.4.1.65, 2.4.1.-
   GDP-L-fucose + nLc6Cer -> GDP + H+ + III3Fuc-nLc6Cer  (cytosol)
   Genes: ENSFCAG00000003297 or ENSFCAG00000029438

46. UDP-Alpha-D-Galactose:Sphingosine 1-Beta-Galactosyltransferase, EC 2.4.1.23
   sphingosine + UDP-galactose <-> H+ + psychosine + UDP  (cytosol)

Genes: ENSFCAG00000022706, ENSFCAG00000002170, ENSFCAG00000004673, ENSFCAG00000023804, ENSFCAG00000006487, ENSFCAG00000011276, ENSFCAG00000041112, ENSFCAG00000024387, ENSFCAG00000025873, ENSFCAG00000006491, ENSFCAG00000008000, ENSFCAG00000015761, ENSFCAG00000031666, ENSFCAG00000004261, ENSFCAG00000037857, ENSFCAG00000003297, ENSFCAG00000029438, ENSFCAG00000044182, ENSFCAG00000009061, ENSFCAG00000012111, ENSFCAG00000029368, ENSFCAG00000043212, ENSFCAG00000023409